CDP-diacylglycerol biosynthesis in Actinokineospora alba

Class: Phospholipid metabolism. Proteins placed by automatic annotation (unreviewed entries).

Sub-pathway: CDP-diacylglycerol from sn-glycerol 3-phosphate
Step 3 of 3: phosphatidate cytidylyltransferase (EC 2.7.7.41). Genes: SAMN05192558_102429 (A0A1H0I6B2)
  a 1,2-diacyl-sn-glycero-3-phosphate + CTP + H(+) = a CDP-1,2-diacyl-sn-glycerol + diphosphate [RHEA:16229]
